IMP biosynthesis via salvage pathway in Natronoglycomyces albus

Class: Purine metabolism. Proteins placed by automatic annotation (unreviewed entries).

Sub-pathway: IMP from hypoxanthine
Step 1 of 1: hypoxanthine phosphoribosyltransferase (EC 2.4.2.8). Genes: hpt (JQS30_15020, A0A895XV07)
  IMP + diphosphate = hypoxanthine + 5-phospho-alpha-D-ribose 1-diphosphate [RHEA:17973]
  GMP + diphosphate = guanine + 5-phospho-alpha-D-ribose 1-diphosphate [RHEA:25424]
